A KEGG organism pathway
Organism: Terribacillus sp. DMT04 (Prokaryotes > Bacteria > Bacilli > Terribacillus)
Genes are placed on KEGG's reference pathway by orthology. The organism may not use every step.

Reaction sequence 1
1. D-Fructose 6-phosphate => D-Glucosamine 6-phosphate. L-Glutamine + D-Fructose 6-phosphate <=> L-Glutamate + D-Glucosamine 6-phosphate (R00768, EC 2.6.1.16). Catalysed by glutamine---fructose-6-phosphate transaminase (isomerizing): glmS (KS242_01405).
2. D-Glucosamine 6-phosphate <=> alpha-D-Glucosamine 1-phosphate. alpha-D-Glucosamine 1-phosphate <=> D-Glucosamine 6-phosphate (R02060, EC 5.4.2.10). Catalysed by phosphoglucosamine mutase: glmM (KS242_01400).
3. alpha-D-Glucosamine 1-phosphate => N-Acetyl-alpha-D-glucosamine 1-phosphate. Acetyl-CoA + alpha-D-Glucosamine 1-phosphate <=> CoA + N-Acetyl-alpha-D-glucosamine 1-phosphate (R05332, EC 2.3.1.157). Catalysed by bifunctional UDP-N-acetylglucosamine pyrophosphorylase / glucosamine-1-phosphate N-acetyltransferase: glmU (KS242_00445).
4. N-Acetyl-alpha-D-glucosamine 1-phosphate => UDP-N-acetyl-alpha-D-glucosamine. UTP + N-Acetyl-alpha-D-glucosamine 1-phosphate <=> Diphosphate + UDP-N-acetyl-alpha-D-glucosamine (R00416, EC 2.7.7.23). Catalysed by bifunctional UDP-N-acetylglucosamine pyrophosphorylase / glucosamine-1-phosphate N-acetyltransferase: glmU.
5. UDP-N-acetyl-alpha-D-glucosamine => UDP-N-acetyl-3-(1-carboxyvinyl)-D-glucosamine. Phosphoenolpyruvate + UDP-N-acetyl-alpha-D-glucosamine <=> UDP-N-acetyl-3-(1-carboxyvinyl)-D-glucosamine + Orthophosphate (R00660, EC 2.5.1.7). Catalysed by UDP-N-acetylglucosamine 1-carboxyvinyltransferase: murA (KS242_05305), murA (KS242_14285), KS242_14425.
6. UDP-N-acetyl-3-(1-carboxyvinyl)-D-glucosamine => UDP-N-acetylmuramate. UDP-N-acetylmuramate + NAD+ <=> UDP-N-acetyl-3-(1-carboxyvinyl)-D-glucosamine + NADH + H+ (R03191, EC 1.3.1.98). Catalysed by UDP-N-acetylmuramate dehydrogenase: murB (KS242_12695). Alternatively: UDP-N-acetylmuramate + NADP+ <=> UDP-N-acetyl-3-(1-carboxyvinyl)-D-glucosamine + NADPH + H+ (R03192, EC 1.3.1.98). Catalysed by UDP-N-acetylmuramate dehydrogenase: murB.

Reaction sequence 2
1. alpha-D-Glucose => alpha-D-Glucose 6-phosphate. ATP + alpha-D-Glucose <=> ADP + alpha-D-Glucose 6-phosphate (R01786, EC 2.7.1.2). Catalysed by glucokinase: KS242_10275.
2. alpha-D-Glucose 6-phosphate <=> D-Glucose 1-phosphate. D-Glucose 1-phosphate <=> alpha-D-Glucose 6-phosphate (R00959, EC 5.4.2.2). Catalysed by phosphoglucomutase: KS242_14600.
3. D-Glucose 1-phosphate <=> UDP-glucose. UTP + D-Glucose 1-phosphate <=> Diphosphate + UDP-glucose (R00289, EC 2.7.7.9). Catalysed by UTP--glucose-1-phosphate uridylyltransferase: galU (KS242_13900).

Reaction sequence 3
1. alpha-D-Galactose => alpha-D-Galactose 1-phosphate. ATP + alpha-D-Galactose <=> ADP + alpha-D-Galactose 1-phosphate (R01092, EC 2.7.1.6). Catalysed by galactokinase: KS242_15755.
2. alpha-D-Galactose 1-phosphate <=> UDP-alpha-D-galactose. UDP-glucose + alpha-D-Galactose 1-phosphate <=> D-Glucose 1-phosphate + UDP-alpha-D-galactose (R00955, EC 2.7.7.12). Catalysed by UDPglucose--hexose-1-phosphate uridylyltransferase: galT (KS242_15760).

Further reactions
  UDP-glucose => UDP-glucuronate. UDP-glucose + H2O + 2 NAD+ <=> UDP-glucuronate + 2 NADH + 2 H+ (R00286, EC 1.1.1.22). Catalysed by UDPglucose 6-dehydrogenase: KS242_13780.
  D-Fructose 6-phosphate <=> D-Mannose 6-phosphate. D-Mannose 6-phosphate <=> D-Fructose 6-phosphate (R00772, EC 5.3.1.8). Catalysed by mannose-6-phosphate isomerase: manA (KS242_17205).
  UDP-glucose <=> UDP-alpha-D-galactose (R00291, EC 5.1.3.2). Catalysed by UDP-glucose 4-epimerase: galE (KS242_13965).
  D-Glucosamine 6-phosphate => D-Fructose 6-phosphate. D-Glucosamine 6-phosphate + H2O <=> D-Fructose 6-phosphate + Ammonia (R00765, EC 3.5.99.6). Catalysed by glucosamine-6-phosphate deaminase: nagB (KS242_13335).
  UDP-N-acetyl-alpha-D-glucosamine <=> UDP-N-acetyl-D-mannosamine (R00420, EC 5.1.3.14). Catalysed by UDP-N-acetylglucosamine 2-epimerase (non-hydrolysing): wecB (KS242_12710), wecB (KS242_14350), wecB (KS242_15640), wecB (KS242_17535).
  N-Acetyl-D-mannosamine 6-phosphate <=> N-Acetyl-D-glucosamine 6-phosphate. N-Acetyl-D-glucosamine 6-phosphate <=> N-Acetyl-D-mannosamine 6-phosphate (R02087, EC 5.1.3.9). Catalysed by N-acylglucosamine-6-phosphate 2-epimerase: KS242_04120.
  N-Acetyl-D-glucosamine 6-phosphate => D-Glucosamine 6-phosphate. N-Acetyl-D-glucosamine 6-phosphate + H2O <=> D-Glucosamine 6-phosphate + Acetate (R02059, EC 3.5.1.25). Catalysed by N-acetylglucosamine-6-phosphate deacetylase: nagA (KS242_13340).
  N-Acetyl-D-glucosamine => N-Acetyl-D-glucosamine 6-phosphate. Protein N(pi)-phospho-L-histidine + N-Acetyl-D-glucosamine <=> Protein histidine + N-Acetyl-D-glucosamine 6-phosphate (R05199, EC 2.7.1.193). Catalysed by sugar PTS system EIIA component: KS242_13130.
  Chitosan => D-Glucosaminide. Chitosan + H2O <=> D-Glucosaminide + Chitosan (R02833, EC 3.2.1.132). Catalysed by chitosanase: KS242_16075.
  N-Acetylmuramic acid 6-phosphate <=> N-Acetyl-D-glucosamine 6-phosphate. (R)-Lactate + N-Acetyl-D-glucosamine 6-phosphate <=> N-Acetylmuramic acid 6-phosphate + H2O (R08555, EC 4.2.1.126). Catalysed by N-acetylmuramic acid 6-phosphate etherase: murQ (KS242_13385).
  N-Acetylmuramate => N-Acetylmuramic acid 6-phosphate. N-Acetylmuramate + Protein N(pi)-phospho-L-histidine <=> N-Acetylmuramic acid 6-phosphate + Protein histidine (R08559, EC 2.7.1.192). Catalysed by sugar PTS system EIIA component: KS242_13130.
  alpha-D-Glucose 6-phosphate <=> beta-D-Fructose 6-phosphate (R02740, EC 5.3.1.9). Catalysed by glucose-6-phosphate isomerase: KS242_12235.
  alpha-D-Glucose 6-phosphate <=> D-Fructose 6-phosphate (R13199, EC 5.3.1.9). Catalysed by glucose-6-phosphate isomerase: KS242_12235.
  UDP-glucose => UDP-6-sulfoquinovose. UDP-glucose + Sulfite <=> UDP-6-sulfoquinovose + H2O (R05775, EC 3.13.1.1). Catalysed by UDP-sulfoquinovose synthase: KS242_09085.
  Arabinan => L-Arabinose. Arabinan + H2O <=> Arabinan + L-Arabinose (R01762, EC 3.2.1.55). Catalysed by alpha-L-arabinofuranosidase: KS242_03575, KS242_03595.
  D-Mannose => D-Mannose 6-phosphate. Protein N(pi)-phospho-L-histidine + D-Mannose <=> Protein histidine + D-Mannose 6-phosphate (R02630, EC 2.7.1.191). Catalysed by mannose PTS system EIIAB component: KS242_16395; mannose PTS system EIIC component: KS242_16390; mannose PTS system EIID component: KS242_16385.
  D-Fructose => D-Fructose 6-phosphate. ATP + D-Fructose <=> ADP + D-Fructose 6-phosphate (R00760, EC 2.7.1.4). Catalysed by fructokinase: KS242_13975.
  D-Glucose => alpha-D-Glucose 6-phosphate. Protein N(pi)-phospho-L-histidine + D-Glucose <=> Protein histidine + alpha-D-Glucose 6-phosphate (R02738, EC 2.7.1.199). Catalysed by sugar PTS system EIIA component: KS242_13130; glucose PTS system EIICBA or EIICB component: ptsG (KS242_02080).

Other genes on the map
  KS242_15645: polysaccharide biosynthesis protein [K15894; EC 4.2.1.115]
  KS242_17530: polysaccharide biosynthesis protein [K15894; EC 4.2.1.115]
  KS242_13215: acylneuraminate cytidylyltransferase family protein [K18431; EC 2.7.7.82]

Compounds on the reference map, across all species
UDP-glucose; D-Glucose; UDP-N-acetyl-alpha-D-glucosamine; UDP-alpha-D-galactose; D-Fructose 6-phosphate; D-Fructose; GDP-mannose; D-Glucose 1-phosphate; CMP-N-acetylneuraminate; N-Acetyl-D-glucosamine; D-Mannose; UDP-glucuronate; D-Xylose; UDP-D-xylose; D-Glucuronate; UDP-N-acetyl-D-galactosamine; D-Arabinose; L-Arabinose; alpha-D-Glucose; N-Acetylneuraminate; D-Mannose 6-phosphate; GDP-L-fucose; D-Glucosamine; D-Galacturonate; D-Glucosamine 6-phosphate; N-Acetyl-D-glucosamine 6-phosphate; GDP-glucose; alpha-D-Galactose 1-phosphate; Chitin; ADP-glucose; CDP-glucose; UDP-D-galacturonate; D-Mannose 1-phosphate; N-Acetyl-D-mannosamine; alpha-D-Glucose 6-phosphate; Pectin; Chitosan; UDP-L-arabinose; GDP-D-mannuronate; alpha-D-Galactose; Ferricytochrome b5; Ferrocytochrome b5; L-Fucose; UDP-N-acetylmuramate; N-Acetyl-D-galactosamine; UDP-N-acetyl-D-mannosamine; CDP-4-dehydro-6-deoxy-D-glucose; GDP-4-dehydro-6-deoxy-D-mannose; UDP-apiose; Chitobiose; CDP-abequose; UDP-L-rhamnose; GDP-L-galactose; 1,4-beta-D-Xylan; Arabinan; N-Acetylmuramate; GDP-6-deoxy-D-talose; L-Fucose 1-phosphate; GDP-6-deoxy-D-mannose; N-Glycoloyl-neuraminate; CDP-3,6-dideoxy-D-glucose; CDP-3,6-dideoxy-D-mannose; CMP-N-glycoloylneuraminate; UDP-alpha-D-galactofuranose; beta-L-Arabinose 1-phosphate; 1-Phospho-alpha-D-galacturonate; UDP-4-dehydro-6-deoxy-D-glucose; N-Acetyl-D-mannosamine 6-phosphate; CDP-4-dehydro-3,6-dideoxy-D-glucose; N-Acetyl-alpha-D-glucosamine 1-phosphate; UDP-N-acetyl-2-amino-2-deoxy-D-glucuronate; UDP-2-acetamido-4-dehydro-2,6-dideoxyglucose; UDP-2-acetamido-4-amino-2,4,6-trideoxy-alpha-D-glucose; UDP-N-acetyl-3-(1-carboxyvinyl)-D-glucosamine; D-Glucuronate 1-phosphate; D-Glucosaminide; alpha-D-Glucosamine 1-phosphate; UDP-N-acetyl-D-mannosaminouronate; N-Acetylneuraminate 9-phosphate; D-Galactosamine 6-phosphate; UDP-6-sulfoquinovose; UDP-N-acetyl-D-galactosaminuronic acid; GDP-L-gulose; UDP-L-Ara4N; UDP-L-Ara4FN; UDP-L-Ara4O; Undecaprenyl phosphate alpha-L-Ara4FN; Undecaprenyl phosphate alpha-L-Ara4N; alpha-D-Arabinopyranose 1-phosphate; N-Acetylmuramic acid 6-phosphate; GDP-D-arabinopyranose; CDP-4-dehydro-3,6-dideoxy-D-glucose epimer; CDP-ascarylose; UDP-4-keto-rhamnose; N-Acetyl-alpha-D-galactosamine 1-phosphate; UDP-L-arabinofuranose; UDP-2,3-diacetamido-2,3-dideoxy-alpha-D-glucuronate; UDP-2,3-diacetamido-2,3-dideoxy-alpha-D-mannuronate; 1,6-Anhydro-N-acetyl-beta-muramate; UDP-2-acetamido-2,6-dideoxy-beta-L-arabino-hexos-4-ulose; UDP-4-amino-4,6-dideoxy-N-acetyl-beta-L-altrosamine; UDP-2,4-bis(acetamido)-2,4,6-trideoxy-beta-L-altropyranose; 2,4-Bis(acetamido)-2,4,6-trideoxy-beta-L-altropyranose; Pseudaminic acid; CMP-pseudaminic acid; UDP-N,N'-diacetylbacillosamine; UDP-2-acetamido-3-amino-2,3-dideoxy-alpha-D-glucuronate; UDP-2-acetamido-2-deoxy-alpha-D-ribo-hex-3-uluronate; N,N'-Diacetyllegionaminate; CMP-N,N'-diacetyllegionaminate; 2,4-Diacetamido-2,4,6-trideoxy-D-mannopyranose; GDP-4-amino-4,6-dideoxy-alpha-D-mannose; GDP-4-acetamido-4,6-dideoxy-alpha-D-mannose; 3-Deoxy-D-glycero-D-galacto-non-2-ulopyranosonate; N-Acetylmuramic acid alpha-1-phosphate; 3-Deoxy-D-glycero-D-galacto-non-2-ulopyranosonate 9-phosphate; CMP-3-deoxy-D-glycero-D-galacto-non-2-ulopyranosonate; alpha-D-Galactosamine 1-phosphate

The pathway described above: Amino sugar and nucleotide sugar metabolism - Terribacillus sp. DMT04
KEGG pathway taid00520
Class: Metabolism > Carbohydrate metabolism

Modules complete in this genome
  UDP-Glc biosynthesis, Glc => UDP-Glc (M00549)
  UDP-Gal biosynthesis, Gal => UDP-Gal (M00554)
  UDP-GlcNAc biosynthesis, prokaryotes, Fru-6P => UDP-GlcNAc (M00909)
  UDP-MurNAc biosynthesis, Fru-6P => UDP-MurNAc (M00995)

Related pathways
  Glycolysis / Gluconeogenesis; Pentose and glucuronate interconversions; Fructose and mannose metabolism; Galactose metabolism; Ascorbate and aldarate metabolism; Starch and sucrose metabolism; Peptidoglycan biosynthesis
